MapMan bin: Solute transport > carrier-mediated transport > APC superfamily > SulP family > molybdate transporter (MOT)
Species: Salvia bowleyana
Database: MapMan bin assignment (PLAZA 5.0)
Identifier: 24.2.3.1.2
Parent bin: Solute transport > carrier-mediated transport > APC superfamily > SulP family

Genes assigned to this bin (2):
- SalBow2G2293
- SalBow4G0941
